Pathway: Lysosome - Gimesia aquarii
KEGG pathway gaw04142
Organism: Gimesia aquarii (Prokaryotes > Bacteria > Planctomycetota > Gimesia)
Projected from a reference pathway through KEGG orthologs, so not all of it need apply to this organism.
Only part of this genome's gene assignments is listed here.
Class: Cellular Processes > Transport and catabolism

Genes
nedA_1 (V144x_32340): sialidase-1 [K01186; EC 3.2.1.18]
